Glutamate metabolism in Bifidobacterium thermophilum RBL67
Subsystem of AGORA2 Bifidobacterium thermophilum RBL67, a genome-scale metabolic model of Bifidobacterium thermophilum RBL67, version 2.01. It holds 7 reactions and 11 genes.

reaction | equation | compartment | EC | gene rule | PMID
GLUR: glutamate racemase | D-Glutamate <=> L-glutamate | cytosol | 5.1.1.3 | 1254439.12.531.peg | -
ABTAr: 4-aminobutyrate transaminase | 4-Aminobutanoate + 2-Oxoglutarate <=> L-glutamate + Succinic semialdehyde | cytosol | 2.6.1.19 | g.31452.CDS.474 | -
GLNS: Glutamine Synthetase | ATP + L-glutamate + Ammonium => ADP + L-glutamine + H+ + phosphate | cytosol | 6.3.1.2 | 1254439.12.1773_18.peg or 1254439.12.593_18.peg | -
GLUOX: L-Glutamate:NADP+ oxidoreductase (transaminating) | 2 L-glutamate + NADP+ <=> 2-Oxoglutarate + L-glutamine + H+ + NADPH | cytosol | 1.4.1.13 | g.31452.CDS.659 and g.31452.CDS.522 | -
GLUDy: glutamate dehydrogenase (NADP) | L-glutamate + H2O + NADP+ <=> 2-Oxoglutarate + H+ + NADPH + Ammonium | cytosol | 1.4.1.4 | 1254439.12.10_8.peg | -
GLUSx: glutamate synthase (NADH2) | 2-Oxoglutarate + L-glutamine + H+ + NADH => 2 L-glutamate + NAD+ | cytosol | 1.4.1.13 | 1254439.12.993_1.peg or 1254439.12.994_2.peg | -
GLUSy: glutamate synthase (NADPH) | 2-Oxoglutarate + L-glutamine + H+ + NADPH => 2 L-glutamate + NADP+ | cytosol | 1.4.1.13 | 1254439.12.peg.993 or 1254439.12.peg.994 | -

Genes: g.31452.CDS.474, 1254439.12.1773_18.peg, 1254439.12.593_18.peg, 1254439.12.10_8.peg, g.31452.CDS.659, g.31452.CDS.522, 1254439.12.531.peg, 1254439.12.993_1.peg, 1254439.12.994_2.peg, 1254439.12.peg.993, 1254439.12.peg.994